23S rRNA modification in Butyrivibrio proteoclasticus B316

Genome GCF_000145035.1 (Clostridia); 8 of 12 orthologous groups present.

- RlmH, 23S rRNA pseudoU1915 N3-methylase RlmH (COG1576; EC 2.1.1.177): BPR_RS06660 (WP_013280700.1, 160 aa)
  pseudouridine(1915) in 23S rRNA + S-adenosyl-L-methionine = N(3)-methylpseudouridine(1915) in 23S rRNA + S-adenosyl-L-homocysteine + H(+)
- RlmK, 23S rRNA G2069 N7-methylase RlmK or C1962 C5-methylase RlmI (COG1092; EC 2.1.1.264): BPR_RS03060 (WP_013279994.1, 288 aa), BPR_RS14500 (WP_013282240.1, 431 aa)
  guanosine(2069) in 23S rRNA + S-adenosyl-L-methionine = N(2)-methylguanosine(2069) in 23S rRNA + S-adenosyl-L-homocysteine + H(+)
- RlmL, 23S rRNA G2445 N2-methylase RlmL (COG0116; EC 2.1.1.173): BPR_RS12540 (WP_013281858.1, 382 aa)
  guanosine(2445) in 23S rRNA + S-adenosyl-L-methionine = N(2)-methylguanosine(2445) in 23S rRNA + S-adenosyl-L-homocysteine + H(+)
- RlmN, 23S rRNA A2503 and tRNA A37 adenine C2-methylase RlmN (COG0820; EC 2.1.1.192): BPR_RS10085 (WP_013281377.1, 352 aa)
  (1) adenosine(2503) in 23S rRNA + 2 reduced [2Fe-2S]-[ferredoxin] + 2 S-adenosyl-L-methionine = 2-methyladenosine(2503) in 23S rRNA + 5'-deoxyadenosine + L-methionine + 2 oxidized [2Fe-2S]-[ferredoxin] + S-adenosyl-L-homocysteine. (2) adenosine(37) in tRNA + 2 reduced [2Fe-2S]-[ferredoxin] + 2 S-adenosyl-L-methionine = 2-methyladenosine(37) in tRNA + 5'-deoxyadenosine + L-methionine + 2 oxidized [2Fe-2S]-[ferredoxin] + S-adenosyl-L-homocysteine
- RlhA, 23S rRNA C2501 and tRNA U34 5'-hydroxylation protein RlhA/YrrN/YrrO (COG0826): BPR_RS01655 (WP_042256341.1, 303 aa), BPR_RS08365 (WP_013281037.1, 774 aa), BPR_RS13265 (WP_013281997.1, 442 aa)
- RluA, 23S rRNA- or tRNA-specific pseudouridine synthase RluA (COG0564; EC 5.4.99.28;EC 5.4.99.29): BPR_RS00195 (WP_013279450.1, 257 aa), BPR_RS07385 (WP_013280844.1, 341 aa), BPR_RS07495 (WP_013280865.1, 309 aa), BPR_RS08825 (WP_013281129.1, 328 aa)
  uridine(32) in tRNA = pseudouridine(32) in tRNA; uridine(746) in 23S rRNA = pseudouridine(746) in 23S rRNA
- MrnC, 23S rRNA maturation mini-RNase III (COG1939; EC 3.1.26.-): BPR_RS09260 (WP_013281218.1, 145 aa)
- YhaM, 23S rRNA maturation 3'-5' exoribonuclease YhaM (COG3481): BPR_RS14385 (WP_013282219.1, 314 aa)
Not found in this genome: RlmE (COG0293), RlmF (COG3129), RlmJ (COG2961), RlmM (COG2933)
